Organism: Saccharopolyspora hirsuta. Proteins placed by automatic annotation (unreviewed entries).

Sub-pathway: D-alanine from L-alanine
Step 1 of 1: alanine racemase (EC 5.1.1.1). Genes: F1721_14440 (A0A5M7BWG1)
  L-alanine = D-alanine [RHEA:20249]

Pathway: D-alanine biosynthesis (amino-acid biosynthesis) in Saccharopolyspora hirsuta.
